Lipoate biosynthesis in Mariprofundus aestuarium CP-5

Genome GCF_002795805.1 (Other_Proteobacteria); 2 of 3 orthologous groups present.

- LipA, Lipoate synthase (COG0320; EC 2.8.1.8): Ga0123461_RS01045 (WP_100276651.1, 305 aa)
  [[Fe-S] cluster scaffold protein carrying a second [4Fe-4S](2+) cluster] + N(6)-octanoyl-L-lysyl-[protein] + 2 oxidized [2Fe-2S]-[ferredoxin] + 2 S-adenosyl-L-methionine + 4 H(+) = [[Fe-S] cluster scaffold protein] + N(6)-[(R)-dihydrolipoyl]-L-lysyl-[protein] + 4 Fe(3+) + 2 hydrogen sulfide + 2 5'-deoxyadenosine + 2 L-methionine + 2 reduced [2Fe-2S]-[ferredoxin]
- LipB, Lipoate-protein ligase B (COG0321; EC 2.3.1.181): Ga0123461_RS00260 (WP_100276507.1, 202 aa), Ga0123461_RS08495 (WP_100277941.1, 203 aa)
  octanoyl-[ACP] + L-lysyl-[protein] = N(6)-octanoyl-L-lysyl-[protein] + holo-[ACP] + H(+)
Not found in this genome: LplA (COG0095)
